# Cell cycle organisation > DNA replication > elongation > DNA polymerase epsilon complex

Organism: Fragaria vesca
Source: MapMan bin assignment (PLAZA 5.0)

Cell cycle organisation > DNA replication > elongation > DNA polymerase epsilon complex > catalytic component POL2/POLE1 (1):
FvH4_3g29570

Cell cycle organisation > DNA replication > elongation > DNA polymerase epsilon complex > non-catalytic component Dpb2 (1):
FvH4_5g17980

Cell cycle organisation > DNA replication > elongation > DNA polymerase epsilon complex > non-catalytic component Dpb4 (1):
- FvH4_3g24950

Identifier: 13.2.3.3
Parent bin: Cell cycle organisation > DNA replication > elongation
Child terms with annotated genes: Cell cycle organisation > DNA replication > elongation > DNA polymerase epsilon complex > catalytic component POL2/POLE1 (1); Cell cycle organisation > DNA replication > elongation > DNA polymerase epsilon complex > non-catalytic component Dpb2 (1); Cell cycle organisation > DNA replication > elongation > DNA polymerase epsilon complex > non-catalytic component Dpb4 (1)
